AMP biosynthesis via de novo pathway in Streptomyces antnestii

Class: Purine metabolism. Proteins placed by automatic annotation (unreviewed entries).

Sub-pathway: AMP from IMP
Step 1 of 2: adenylosuccinate synthase (EC 6.3.4.4). Genes: purA (EOT10_10000, A0A3S2VJW5)
  IMP + L-aspartate + GTP = N(6)-(1,2-dicarboxyethyl)-AMP + GDP + phosphate + 2 H(+) [RHEA:15753]
Step 2 of 2: adenylosuccinate lyase (EC 4.3.2.2). Genes: EOT10_17350 (A0A3S2VHI7)
  (2S)-2-[5-amino-1-(5-phospho-beta-D-ribosyl)imidazole-4-carboxamido]succinate = 5-amino-1-(5-phospho-beta-D-ribosyl)imidazole-4-carboxamide + fumarate [RHEA:23920]
  N(6)-(1,2-dicarboxyethyl)-AMP = fumarate + AMP [RHEA:16853]
